Pathway: Sulfur metabolism - Thermoproteus uzoniensis
KEGG pathway tuz00920
Organism: Thermoproteus uzoniensis (Prokaryotes > Archaea > Thermoproteota > Thermoproteus)
Derived from the reference map by orthology, which does not show that the pathway is active here.
Class: Metabolism > Energy metabolism

[Assimilatory sulfate reduction, sulfate => H2S (module M00176, partly present)]
Step 1: Sulfate <=> Adenylyl sulfate. ATP + Sulfate <=> Diphosphate + Adenylyl sulfate (R00529, EC 2.7.7.4). Catalysed by sulfate adenylyltransferase: TUZN_0712.
Step 2: Adenylyl sulfate => 3'-Phosphoadenylyl sulfate. ATP + Adenylyl sulfate <=> ADP + 3'-Phosphoadenylyl sulfate (R00509, EC 2.7.1.25). Catalysed by adenylylsulfate kinase: TUZN_0004.
Step 3: 3'-Phosphoadenylyl sulfate => Sulfite. Thioredoxin + 3'-Phosphoadenylyl sulfate <=> Thioredoxin disulfide + Sulfite + Adenosine 3',5'-bisphosphate (R02021, EC 1.8.4.8). Catalysed by phosphoadenosine phosphosulfate reductase: TUZN_0661.
Step 4: Sulfite <=> Hydrogen sulfide. Reaction R00858 or R00859. No gene is listed for this step.

[Further reactions]
* Adenylyl sulfate <=> Sulfite. AMP + Sulfite + FAD <=> Adenylyl sulfate + FADH2 (R08553, EC 1.8.99.2). Catalysed by adenylylsulfate reductase, subunit A: TUZN_0715; adenylylsulfate reductase, subunit B: TUZN_0714.
* O-Succinyl-L-homoserine + Hydrogen sulfide => Succinate + L-Homocysteine. O-Succinyl-L-homoserine + Hydrogen sulfide <=> L-Homocysteine + Succinate (R01288, EC 2.5.1.48). Catalysed by cystathionine gamma-synthase: TUZN_1372.
* Hydrogen sulfide => Polysulfide. n Hydrogen sulfide + n Quinone <=> Polysulfide + n Hydroquinone (R10152, EC 1.8.5.4). Catalysed by sulfide:quinone oxidoreductase: TUZN_1104, TUZN_1665, TUZN_1105, TUZN_1109, TUZN_0284, TUZN_1651.
* Sulfite => Sulfate. Sulfite + Quinone + H2O <=> Sulfate + Hydroquinone (R11487, EC 1.8.5.6). Catalysed by sulfite dehydrogenase (quinone) subunit SoeA: TUZN_0050; sulfite dehydrogenase (quinone) subunit SoeB: TUZN_0048.
* Thiosulfate => Sulfite. Thiosulfate + Cyanide ion <=> Sulfite + Thiocyanate (R01931, EC 2.8.1.1). Catalysed by thiosulfate/3-mercaptopyruvate sulfurtransferase: TUZN_1033.

[Modules complete in this genome]
* Sulfur reduction, sulfur => sulfide (M00986)
